Pentose phosphate pathway - Flavobacterium ammoniigenes
KEGG pathway fan00030
Organism: Flavobacterium ammoniigenes (Prokaryotes > Bacteria > Bacteroidota > Flavobacterium)
Derived from the reference map by orthology, which does not show that the pathway is active here.
Class: Metabolism > Carbohydrate metabolism

Pentose phosphate pathway, non-oxidative phase, fructose-6P => ribose-5P (module M00007, complete in this genome):
1. D-Fructose 6-phosphate + D-Glyceraldehyde 3-phosphate <=> D-Erythrose 4-phosphate + D-Xylulose 5-phosphate (R01067, EC 2.2.1.1). Catalysed by transketolase: tktC (GENT5_11910), tktA (GENT5_11920).
2. D-Erythrose 4-phosphate + D-Fructose 6-phosphate <=> Sedoheptulose 7-phosphate + D-Glyceraldehyde 3-phosphate. Sedoheptulose 7-phosphate + D-Glyceraldehyde 3-phosphate <=> D-Erythrose 4-phosphate + D-Fructose 6-phosphate (R08575, EC 2.2.1.2). Catalysed by transaldolase: tal (GENT5_16680).
3. Sedoheptulose 7-phosphate + D-Glyceraldehyde 3-phosphate <=> D-Ribose 5-phosphate + D-Xylulose 5-phosphate (R01641, EC 2.2.1.1). Catalysed by transketolase: tktC, tktA.
4. D-Xylulose 5-phosphate <=> D-Ribulose 5-phosphate. D-Ribulose 5-phosphate <=> D-Xylulose 5-phosphate (R01529, EC 5.1.3.1). Catalysed by ribulose-phosphate 3-epimerase: rpe (GENT5_01030).
5. D-Ribulose 5-phosphate <=> D-Ribose 5-phosphate. D-Ribose 5-phosphate <=> D-Ribulose 5-phosphate (R01056, EC 5.3.1.6). Catalysed by ribose 5-phosphate isomerase B: rpiB (GENT5_05600).

Pentose phosphate pathway (Pentose phosphate cycle) (module M00004, partly present):
1. beta-D-Glucose 6-phosphate => D-Glucono-1,5-lactone 6-phosphate. Reaction R02736 or R10907. No gene is listed for this step.
2. D-Glucono-1,5-lactone 6-phosphate => 6-Phospho-D-gluconate. D-Glucono-1,5-lactone 6-phosphate + H2O <=> 6-Phospho-D-gluconate (R02035, EC 3.1.1.31). Catalysed by 6-phosphogluconolactonase: GENT5_19050.
3. 6-Phospho-D-gluconate => D-Ribulose 5-phosphate. Reaction R01528 or R10221. No gene is listed for this step.
4. D-Ribulose 5-phosphate <=> D-Xylulose 5-phosphate. Reaction R01529 (rpe), as in step 4 of module M00007.
5. From the product of step 3: D-Ribulose 5-phosphate <=> D-Ribose 5-phosphate. Reaction R01056 (rpiB), as in step 5 of module M00007.
6. D-Ribose 5-phosphate + D-Xylulose 5-phosphate <=> Sedoheptulose 7-phosphate + D-Glyceraldehyde 3-phosphate. Reaction R01641 (tktC, tktA), as in step 3 of module M00007.
7. Sedoheptulose 7-phosphate + D-Glyceraldehyde 3-phosphate <=> D-Erythrose 4-phosphate + D-Fructose 6-phosphate. Reaction R08575 (tal), as in step 2 of module M00007.
8. D-Erythrose 4-phosphate + D-Xylulose 5-phosphate <=> D-Fructose 6-phosphate + D-Glyceraldehyde 3-phosphate. Reaction R01067 (tktC, tktA), as in step 1 of module M00007.
9. D-Fructose 6-phosphate <=> alpha-D-Glucose 6-phosphate. alpha-D-Glucose 6-phosphate <=> D-Fructose 6-phosphate (R13199, EC 5.3.1.9). Catalysed by glucose-6-phosphate isomerase: pgi (GENT5_04460).
10. alpha-D-Glucose 6-phosphate <=> beta-D-Glucose 6-phosphate (R02739, EC 5.3.1.9). Catalysed by glucose-6-phosphate isomerase: pgi.

Formaldehyde assimilation, ribulose monophosphate pathway (module M00345, partly present):
1. D-Ribulose 5-phosphate + Formaldehyde <=> D-arabino-Hex-3-ulose 6-phosphate. Reaction R05338. No gene is listed for this step.
2. D-arabino-Hex-3-ulose 6-phosphate <=> D-Fructose 6-phosphate. Reaction R05339. No gene is listed for this step.
3. D-Fructose 6-phosphate => D-Fructose 1,6-bisphosphate. ATP + D-Fructose 6-phosphate <=> ADP + D-Fructose 1,6-bisphosphate (R00756, EC 2.7.1.11). Catalysed by 6-phosphofructokinase 1: pfkA (GENT5_16900).
4. D-Fructose 1,6-bisphosphate <=> D-Glyceraldehyde 3-phosphate. D-Fructose 1,6-bisphosphate <=> Glycerone phosphate + D-Glyceraldehyde 3-phosphate (R01068, EC 4.1.2.13). Catalysed by fructose-bisphosphate aldolase, class II: fbaA (GENT5_08400).

Further reactions:
- 2-Dehydro-3-deoxy-6-phospho-D-gluconate <=> D-Glyceraldehyde 3-phosphate + Pyruvate (R05605, EC 4.1.2.14). Catalysed by 2-dehydro-3-deoxyphosphogluconate aldolase / (4S)-4-hydroxy-2-oxoglutarate aldolase: GENT5_03730.
- D-Ribose 5-phosphate <=> 5-Phospho-alpha-D-ribose 1-diphosphate. ATP + D-Ribose 5-phosphate <=> AMP + 5-Phospho-alpha-D-ribose 1-diphosphate (R01049, EC 2.7.6.1). Catalysed by ribose-phosphate pyrophosphokinase: prsA (GENT5_07000).
- 2-Dehydro-3-deoxy-D-gluconate => 2-Dehydro-3-deoxy-6-phospho-D-gluconate. ATP + 2-Dehydro-3-deoxy-D-gluconate <=> ADP + 2-Dehydro-3-deoxy-6-phospho-D-gluconate (R01541, EC 2.7.1.45). Catalysed by 2-dehydro-3-deoxygluconokinase: GENT5_03740.
- D-Glyceraldehyde 3-phosphate => 3-Phospho-D-glycerate. D-Glyceraldehyde 3-phosphate + NADP+ + H2O <=> 3-Phospho-D-glycerate + NADPH + H+ (R01058, EC 1.2.1.9). Catalysed by glyceraldehyde-3-phosphate dehydrogenase (NADP+): GENT5_17950.
- alpha-D-Glucose 6-phosphate <=> beta-D-Fructose 6-phosphate (R02740, EC 5.3.1.9). Catalysed by glucose-6-phosphate isomerase: pgi.

Modules complete in this genome:
- PRPP biosynthesis, ribose-5P => PRPP (M00005)
- Pentose phosphate pathway, non-oxidative phase, fructose-6P => ribose-5P (M00007)
- Galacturonate degradation, bacteria, galacturonate => pyruvate + glyceraldehyde-3P (M00631)
